Propanoate Metabolism (SMP0645199)

Organism: Providencia stuartii ATCC 25827
Category: Metabolite Pathway / Metabolic
Propagated by homology from SMP0000957

Description
Starting from L-threonine, this compound is deaminated through a threonine deaminase resulting in a hydrogen ion, a water molecule and a (2z)-2-aminobut-2-enoate. The latter compound then isomerizes to a 2-iminobutanoate, This compound then reacts spontaneously with hydrogen ion and a water molecule resulting in a ammonium and a 2-Ketobutyric acid. The latter compound interacts with CoA through a pyruvate formate-lyase / 2-ketobutyrate formate-lyase resulting in a formic acid and a propionyl-CoA. Propionyl-CoA can then be processed either into a 2-methylcitric acid or into a propanoyl phosphate. Propionyl-CoA interacts with oxalacetic acid and a water molecule through a 2-methylcitrate synthase resulting in a hydrogen ion, a CoA and a 2-Methylcitric acid.The latter compound is dehydrated through a 2-methylcitrate dehydratase resulting in a water molecule and cis-2-methylaconitate. The latter compound is then dehydrated by a bifunctional aconitate hydratase 2 and 2-methylisocitrate dehydratase resulting in a water molecule and methylisocitric acid. The latter compound is then processed by 2-methylisocitrate lyase resulting in a release of succinic acid and pyruvic acid. Succinic acid can then interact with a propionyl-CoA through a propionyl-CoA:succinate CoA transferase resulting in a propionic acid and a succinyl CoA. Succinyl-CoA is then isomerized through a methylmalonyl-CoA mutase resulting in a methylmalonyl-CoA. This compound is then decarboxylated through a methylmalonyl-CoA decarboxylase resulting in a release of Carbon dioxide and Propionyl-CoA. Propionyl-CoA interacts with a phosphate through a phosphate acetyltransferase / phosphate propionyltransferase resulting in a CoA and a propanoyl phosphate. Propionyl-CoA can react with a phosphate through a phosphate acetyltransferase / phosphate propionyltransferase resulting in a CoA and a propanoyl phosphate. The latter compound is then dephosphorylated through a ADP driven acetate kinase/propionate kinase protein complex resulting in an ATP and Propionic acid. Propionic acid can be processed by a reaction with CoA through a ATP-driven propionyl-CoA synthetase resulting in a pyrophosphate, an AMP and a propionyl-CoA.

Reactions among these elements
1.  (2Z)-2-aminobut-2-enoate => 2-iminobutanoate
2. 2-iminobutanoate + Water + Hydrogen Ion => Ammonium + 2-Ketobutyric acid
3. Adenosine diphosphate + propanoyl phosphate => Adenosine triphosphate + Propionic acid; catalyst: acetate kinase
4. Methylisocitric acid => Succinic acid + Pyruvic acid; catalyst: 2-methylisocitrate lyase

Proteins
Serine transporter; Sodium/pantothenate symporter; Citrate synthase; Kinase; 3-isopropylmalate dehydratase large subunit; 2-methylisocitrate lyase; Lysine-arginine-ornithine-binding periplasmic protein; Acetate kinase; Malate dehydrogenase; Autonomous glycyl radical cofactor; Cysteine synthase; Pyruvate dehydrogenase; Long-chain-fatty-acid--CoA ligase; Acetyl-coenzyme A synthetase

Genes in the diagram
sdaC, panF, gltA, PROSTU_04449, leuC, prpB, PROSTU_02459, PROSTU_00202, pdxB, PROSTU_01704, ackA, PROSTU_02844, grcA, cysM

Compounds and other labels in the diagram
 (2Z)-2-aminobut-2-enoate; 2-iminobutanoate; 2-Ketobutyric acid; 2-Methylcitric acid; 4Fe-4S; Adenosine diphosphate; Adenosine monophosphate; Adenosine triphosphate; Adenosylcobalamin; Ammonium; Carbon dioxide; cis-2-Methylaconitate; Coenzyme A; Formic acid; Hydrogen Ion; L-Threonine; Magnesium; Methylisocitric acid; Methylmalonyl-CoA; Oxalacetic acid; Phosphate; propanoyl phosphate; Propionic acid; Propionyl-CoA; Protein; Pyrophosphate; Pyruvic acid; Succinic acid; Succinyl-CoA; Water